Glycolysis in Leptolyngbya boryana NIES-2135

Class: Carbohydrate degradation. Proteins placed by automatic annotation (unreviewed entries).

Sub-pathway: D-glyceraldehyde 3-phosphate and glycerone phosphate from D-glucose
Step 2 of 4: glucose-6-phosphate isomerase (EC 5.3.1.9). Genes: tal (NIES2135_08210, A0A1Z4JBE5), pgi (NIES2135_12600, A0A1Z4JCQ3)
  alpha-D-glucose 6-phosphate = beta-D-fructose 6-phosphate [RHEA:11816]
Step 3 of 4: 6-phosphofructokinase (EC 2.7.1.11). Genes: pfkA (NIES2135_05600, A0A1Z4JAE9), pfkA (NIES2135_25800, A0A1Z4JG77)
  beta-D-fructose 6-phosphate + ATP = beta-D-fructose 1,6-bisphosphate + ADP + H(+) [RHEA:16109]
Step 4 of 4: fructose-bisphosphate aldolase (EC 4.1.2.13). Genes: NIES2135_19940 (A0A1Z4JEH5)
  beta-D-fructose 1,6-bisphosphate = D-glyceraldehyde 3-phosphate + dihydroxyacetone phosphate [RHEA:14729]

Sub-pathway: D-glyceraldehyde 3-phosphate from glycerone phosphate
Step 1 of 1: triose-phosphate isomerase (EC 5.3.1.1). Genes: tpiA (NIES2135_58820, A0A1Z4JQK0)
  D-glyceraldehyde 3-phosphate = dihydroxyacetone phosphate [RHEA:18585]

Sub-pathway: pyruvate from D-glyceraldehyde 3-phosphate
Step 2 of 5: phosphoglycerate kinase (EC 2.7.2.3). Genes: pgk (NIES2135_45960, A0A1Z4JLS8)
  (2R)-3-phosphoglycerate + ATP = (2R)-3-phospho-glyceroyl phosphate + ADP [RHEA:14801]
Step 3 of 5: phosphoglycerate mutase (2,3-diphosphoglycerate-dependent) (EC 5.4.2.11); phosphoglycerate mutase (2,3-diphosphoglycerate-independent) (EC 5.4.2.12). Genes: gpmI (NIES2135_48680, A0A1Z4JMK5)
  (2R)-2-phosphoglycerate = (2R)-3-phosphoglycerate [RHEA:15901]
Step 4 of 5: phosphopyruvate hydratase (EC 4.2.1.11). Genes: eno (NIES2135_22570, A0A1Z4JF91)
  (2R)-2-phosphoglycerate = phosphoenolpyruvate + H2O [RHEA:10164]
Step 5 of 5: pyruvate kinase (EC 2.7.1.40). Genes: NIES2135_05560 (A0A1Z4JAD7)
  pyruvate + ATP = phosphoenolpyruvate + ADP + H(+) [RHEA:18157]
